2010315B03Rikl
Organism: Rattus norvegicus (translated from human by orthology)
Evidence: text mining, prediction, high-throughput screens or automatic expansion of pathway diagrams; not curated as such by hand
Identifier: A0A8I6ALC6

Text-mined or predicted regulation:
Transcription factors without a cited paper, each regulates transcription of 2010315B03Rikl: A0A8I5ZMQ8, E2f4, Egr1, Esr1, Ets1, Fos, Gata2, Gata3, Hnf4a, Prdm14, Spi1, Tfap2c [PAZAR, DoRothEA confidence D]; A6IXY6, Nfyb [ENCODE-proximal]; Cebpb [ENCODE-distal]; Nrif1, Setdb1 [ReMap, DoRothEA confidence D]